lipid IVA biosynthesis (2,3-diamino-2,3-dideoxy-D-glucopyranose-containing) in Hypericibacter adhaerens
Subsystem of Hypericibacter-adhaerens (paromita98/RECONSTRUCTION-OF-GENOME-SCALE-METABOLIC-MODEL), a genome-scale metabolic model of Hypericibacter adhaerens. It holds 5 reactions and 2 genes.

1. UDP-3-O-[(3R)-3-hydroxymyristoyl]-N-acetylglucosamine amidohydrolase, EC 3.5.1.108
   H2O + UDP-3-O-(beta-hydroxymyristoyl)-N-acetylglucosamine <-> Acetate + UDP-3-O-(beta-hydroxymyristoyl)-D-glucosamine  (cytosol)
   Genes: NZ_CP042582_1_1267974_1267138

2. (3R)-3-hydroxymyristoyl-[acyl-carrier protein]:UDP-3-O-[(3R)-3-hydroxymyristoyl]-alpha-D-glucosamine N-acetyltransferase, EC 2.3.1.191
   UDP-3-O-(beta-hydroxymyristoyl)-D-glucosamine + HMA -> H+ + UDP-2,3-bis(3-hydroxytetradecanoyl)glucosamine + ACP  (cytosol)

3. UDP-2,3-bis[(3R)-3-hydroxymyristoyl]-alpha-D-glucosamine 2,3-bis[(3R)-3-hydroxymyristoyl]-beta-D-glucosaminyl 1-phosphate phosphohydrolase, EC 3.6.1.54
   H2O + UDP-2,3-bis(3-hydroxytetradecanoyl)glucosamine -> 2 H+ + UMP + Lipid X  (cytosol)

4. UDP-2,3-bis(3-hydroxytetradecanoyl)glucosamine:2,3-bis-(3-hydroxytetradecanoyl)-alpha-D-glucosaminyl-1-phosphate 2,3-bis(3-hydroxytetradecanoyl)-glucosaminyltransferase, EC 2.4.1.182
   UDP-2,3-bis(3-hydroxytetradecanoyl)glucosamine + Lipid X <-> UDP + Lipid A disaccharide  (cytosol)
   Genes: NZ_CP042582_1_2576899_2575874

5. ATP:2,3,2',3'-tetrakis(3-hydroxytetradecanoyl)-D-glucosaminyl-beta-D-1,6-glucosaminyl-alpha-phosphate 4-O'-phosphotransferase, EC 2.7.1.130
   ATP + Lipid A disaccharide -> H+ + ADP + Lipid IV(A)  (cytosol)

Genes: NZ_CP042582_1_1267974_1267138, NZ_CP042582_1_2576899_2575874